Toll Like Receptor 3 (TLR3) Cascade

Organism: Sus scrofa
Source: Reactome R-SSC-168164; GO: toll-like receptor 3 signaling pathway (GO:0034138)

Inferred computationally, by protein orthology, from the curated human pathway; names of forms and residue numbers follow that pathway's proteins.

Evidence (PubMed): 15031527, 15733829, 19627256, 18202435

Part of: Toll-like Receptor Cascades
Sub-pathways:
- MAP kinase activation
- TAK1-dependent IKK and NF-kappa-B activation
- TICAM1-dependent activation of IRF3/IRF7

Members (sub-pathways included) (72): A0A5G2QZC6, A0A8W4FET6, ALPK1, APP, ATF1, ATF2, CASP8, CHUK, CREB1, DUSP3, DUSP4, DUSP6, DUSP7, FOS, HMGB1, IKBKB, IKBKG, IRAK1, IRAK2, IRF3, IRF7, JUN, LRRC14, MAP2K3, MAP2K4, MAP2K6, MAP3K7, MAP3K8, MAPK1, MAPK10, MAPK11, MAPK14, MAPK3, MAPK7, MAPK8, MAPK9, MAPKAPK2, MAPKAPK3, N4BP1, NFKB1, NFKB2, NFKBIA, NFKBIB, NKIRAS1, NKIRAS2, NLRC5, PPP2CA, PPP2CB, PPP2R1A, PPP2R1B, PPP2R5D, RELA, RIPK2, RPS27A, RPS6KA1, RPS6KA2, RPS6KA5, S100A12, S100B, TAB1, TAB2, TAB3, TIFA, TNIP2, TRAF2, TRAF6, UBA52, UBC, UBE2V1, USP14, USP18, VRK3